NAD(+) biosynthesis in Flexivirga oryzae

Class: Cofactor biosynthesis. Proteins placed by automatic annotation (unreviewed entries).

Sub-pathway: iminoaspartate from L-aspartate (oxidase route)
Step 1 of 1: L-aspartate oxidase (EC 1.4.3.16). Genes: FHU39_001042 (A0A839N039)
  L-aspartate + O2 = iminosuccinate + H2O2 [RHEA:25876]

Sub-pathway: nicotinate D-ribonucleotide from nicotinate
Step 1 of 1: nicotinate phosphoribosyltransferase (EC 6.3.4.21). Genes: FHU39_000805 (A0A839N7U9)
  5-phospho-alpha-D-ribose 1-diphosphate + nicotinate + ATP + H2O = nicotinate beta-D-ribonucleotide + ADP + phosphate + diphosphate [RHEA:36163]

Sub-pathway: quinolinate from L-kynurenine
Step 2 of 3: kynureninase (EC 3.7.1.3). Genes: FHU39_003938 (A0A839NHK0)
  L-kynurenine + H2O = anthranilate + L-alanine + H(+) [RHEA:16813]
  3-hydroxy-L-kynurenine + H2O = 3-hydroxyanthranilate + L-alanine + H(+) [RHEA:25143]

Sub-pathway: nicotinate D-ribonucleotide from quinolinate
Step 1 of 1: nicotinate-nucleotide diphosphorylase (carboxylating) (EC 2.4.2.19). Genes: FHU39_001041 (A0A839N115)
  nicotinate beta-D-ribonucleotide + CO2 + diphosphate = quinolinate + 5-phospho-alpha-D-ribose 1-diphosphate + 2 H(+) [RHEA:12733]

Sub-pathway: deamido-NAD(+) from nicotinate D-ribonucleotide
Step 1 of 1: nicotinate-nucleotide adenylyltransferase (EC 2.7.7.18). Genes: nadD (FHU39_000915, A0A839N859)
  nicotinate beta-D-ribonucleotide + ATP + H(+) = deamido-NAD(+) + diphosphate [RHEA:22860]

Sub-pathway: NAD(+) from deamido-NAD(+) (L-Gln route)
Step 1 of 1: NAD(+) synthase (glutamine-hydrolyzing) (EC 6.3.5.1). Genes: nadE (FHU39_003344, A0A839NCG4)
  deamido-NAD(+) + L-glutamine + ATP + H2O = L-glutamate + AMP + diphosphate + NAD(+) + H(+) [RHEA:24384]

Not placed at a step:
Other members. Genes: FHU39_001043 (A0A839N2P1)
